TCA cycle in Eubacterium eligens ATCC 27750

Genome GCF_000146185.1 (Clostridia); 8 of 16 orthologous groups present.

- GltA, Citrate synthase (COG0372; EC 2.3.3.16): EUBELI_RS01730 (WP_041687900.1, 457 aa), EUBELI_RS13065 (WP_041689145.1, 448 aa), EUBELI_RS13405 (WP_012740927.1, 454 aa)
  oxaloacetate + acetyl-CoA + H2O = citrate + CoA + H(+)
- AcnA, Aconitase A (COG1048; EC 4.2.1.3): EUBELI_RS09495 (WP_012740189.1, 762 aa)
  citrate = D-threo-isocitrate
- Icd, Isocitrate dehydrogenase (COG0538; EC 1.1.1.42): EUBELI_RS06185 (WP_012739507.1, 402 aa)
  D-threo-isocitrate + NADP(+) = 2-oxoglutarate + CO2 + NADPH
- LeuB, Isocitrate dehydrogenase (COG0473; EC 1.1.1.42): EUBELI_RS03645 (WP_012739005.1, 360 aa)
  D-threo-isocitrate + NADP(+) = 2-oxoglutarate + CO2 + NADPH
- SdhA, Succinate dehydrogenase, flavoprotein subunit (COG1053; EC 1.3.5.1): EUBELI_RS09120 (WP_041688292.1, 567 aa)
  a quinone + succinate = fumarate + a quinol
- TtdA, Fumarate hydratase class I, N-terminal domain (COG1951; EC 4.2.1.2): EUBELI_RS00050 (WP_012738293.1, 280 aa)
  (S)-malate = fumarate + H2O
- FumA, Fumarate hydratase class I, C-terminal domain (COG1838; EC 4.2.1.2): EUBELI_RS00055 (WP_012738294.1, 183 aa)
  (S)-malate = fumarate + H2O
- Mdh, Malate dehydrogenase (COG0039; EC 1.1.1.37): EUBELI_RS10505 (WP_012740307.1, 316 aa)
  (S)-malate + NAD(+) = oxaloacetate + NADH + H(+)
Not found in this genome: AcnB (COG1049), IcdM (COG2838), SucA (COG0567), SucD (COG0074), SucC (COG0045), SdhB/FrdB (COG0479), FumC (COG0114), AllD (COG2055)
